Poly-(R)-3-hydroxybutanoate biosynthesis in Candidatus Nitrosocaldus cavascurensis

Class: Biopolymer metabolism. Proteins placed by automatic annotation (unreviewed entries).

Other members. Genes: NCAV_1528 (A0A2K5ASS2), phaC (NCAV_1529, A0A2K5ASV6)
